Organism: Paecilomyces variotii. Proteins placed by automatic annotation (unreviewed entries).

Sub-pathway: (4-hydroxyphenyl)pyruvate from prephenate (NADP(+) route)
Step 1 of 1: prephenate dehydrogenase (NADP(+)) (EC 1.3.1.13). Genes: C8Q69DRAFT_520344 (A0A443HUL2)
  prephenate + NADP(+) = 3-(4-hydroxyphenyl)pyruvate + CO2 + NADPH [RHEA:21640]

Pathway: L-tyrosine biosynthesis (amino-acid biosynthesis) in Paecilomyces variotii.
